Glutathione biosynthesis in Pseudoalteromonas tunicata D2

Class: Sulfur metabolism. Proteins placed by automatic annotation (unreviewed entries).

Sub-pathway: glutathione from L-cysteine and L-glutamate
Step 1 of 2: glutamate--cysteine ligase (EC 6.3.2.2). Genes: gshA (PTD2_11369, A4C608)
  L-cysteine + L-glutamate + ATP = gamma-L-glutamyl-L-cysteine + ADP + phosphate + H(+) [RHEA:13285]
Step 2 of 2: glutathione synthase (EC 6.3.2.3). Genes: gshB (PTD2_00631, A4C397), gshB (PTD2_08674, A4C940)
  gamma-L-glutamyl-L-cysteine + glycine + ATP = glutathione + ADP + phosphate + H(+) [RHEA:13557]
